A KEGG organism pathway
Organism: Phytohabitans flavus (Prokaryotes > Bacteria > Actinomycetota > Phytohabitans)
Projected from a reference pathway through KEGG orthologs, so not all of it need apply to this organism.

Reaction sequence 1:
Step 1: 5-Phospho-alpha-D-ribose 1-diphosphate + L-Glutamine => 5-Phosphoribosylamine. 5-Phosphoribosylamine + Diphosphate + L-Glutamate <=> L-Glutamine + 5-Phospho-alpha-D-ribose 1-diphosphate + H2O (R01072, EC 2.4.2.14). Catalysed by amidophosphoribosyltransferase: purF (Pflav_071660).
Step 2: 5-Phosphoribosylamine => 5'-Phosphoribosylglycinamide. ATP + 5-Phosphoribosylamine + Glycine <=> ADP + Orthophosphate + 5'-Phosphoribosylglycinamide (R04144, EC 6.3.4.13). Catalysed by phosphoribosylamine---glycine ligase: purD (Pflav_071390).
Step 3: 5'-Phosphoribosylglycinamide => 5'-Phosphoribosyl-N-formylglycinamide. 10-Formyltetrahydrofolate + 5'-Phosphoribosylglycinamide <=> Tetrahydrofolate + 5'-Phosphoribosyl-N-formylglycinamide (R04325, EC 2.1.2.2). Catalysed by phosphoribosylglycinamide formyltransferase 1: purN (Pflav_079090).
Step 4: 5'-Phosphoribosyl-N-formylglycinamide => 2-(Formamido)-N1-(5'-phosphoribosyl)acetamidine. ATP + 5'-Phosphoribosyl-N-formylglycinamide + L-Glutamine + H2O <=> ADP + Orthophosphate + 2-(Formamido)-N1-(5'-phosphoribosyl)acetamidine + L-Glutamate (R04463, EC 6.3.5.3). Catalysed by phosphoribosylformylglycinamidine synthase subunit PurS: Pflav_071580; phosphoribosylformylglycinamidine synthase subunit PurQ / glutaminase: purL (Pflav_071590); phosphoribosylformylglycinamidine synthase subunit PurL: Pflav_071600, Pflav_071610.
Step 5: 2-(Formamido)-N1-(5'-phosphoribosyl)acetamidine => Aminoimidazole ribotide. ATP + 2-(Formamido)-N1-(5'-phosphoribosyl)acetamidine <=> ADP + Orthophosphate + Aminoimidazole ribotide (R04208, EC 6.3.3.1). Catalysed by phosphoribosylformylglycinamidine cyclo-ligase: Pflav_071670.
Step 6: Aminoimidazole ribotide => 5-Carboxyamino-1-(5-phospho-D-ribosyl)imidazole. ATP + Aminoimidazole ribotide + HCO3- <=> ADP + Orthophosphate + 5-Carboxyamino-1-(5-phospho-D-ribosyl)imidazole (R07404, EC 6.3.4.18). Catalysed by 5-(carboxyamino)imidazole ribonucleotide synthase: purK (Pflav_062290).
Step 7: 5-Carboxyamino-1-(5-phospho-D-ribosyl)imidazole <=> 1-(5-Phospho-D-ribosyl)-5-amino-4-imidazolecarboxylate (R07405, EC 5.4.99.18). Catalysed by 5-(carboxyamino)imidazole ribonucleotide mutase: purE (Pflav_062280).
Step 8: 1-(5-Phospho-D-ribosyl)-5-amino-4-imidazolecarboxylate <=> 1-(5'-Phosphoribosyl)-5-amino-4-(N-succinocarboxamide)-imidazole. ATP + 1-(5-Phospho-D-ribosyl)-5-amino-4-imidazolecarboxylate + L-Aspartate <=> ADP + Orthophosphate + 1-(5'-Phosphoribosyl)-5-amino-4-(N-succinocarboxamide)-imidazole (R04591, EC 6.3.2.6). Catalysed by phosphoribosylaminoimidazole-succinocarboxamide synthase: Pflav_080360.
Step 9: 1-(5'-Phosphoribosyl)-5-amino-4-(N-succinocarboxamide)-imidazole <=> 1-(5'-Phosphoribosyl)-5-amino-4-imidazolecarboxamide. 1-(5'-Phosphoribosyl)-5-amino-4-(N-succinocarboxamide)-imidazole <=> Fumarate + 1-(5'-Phosphoribosyl)-5-amino-4-imidazolecarboxamide (R04559, EC 4.3.2.2). Catalysed by adenylosuccinate lyase: Pflav_071530.
Step 10: 1-(5'-Phosphoribosyl)-5-amino-4-imidazolecarboxamide => 1-(5'-Phosphoribosyl)-5-formamido-4-imidazolecarboxamide. 10-Formyltetrahydrofolate + 1-(5'-Phosphoribosyl)-5-amino-4-imidazolecarboxamide <=> Tetrahydrofolate + 1-(5'-Phosphoribosyl)-5-formamido-4-imidazolecarboxamide (R04560, EC 2.1.2.3). Catalysed by phosphoribosylaminoimidazolecarboxamide formyltransferase / IMP cyclohydrolase: purH (Pflav_079100).
Step 11: 1-(5'-Phosphoribosyl)-5-formamido-4-imidazolecarboxamide <=> IMP. IMP + H2O <=> 1-(5'-Phosphoribosyl)-5-formamido-4-imidazolecarboxamide (R01127, EC 3.5.4.10). Catalysed by phosphoribosylaminoimidazolecarboxamide formyltransferase / IMP cyclohydrolase: purH.

Reaction sequence 2:
Step 1: Xanthine => Urate. Xanthine + NAD+ + H2O <=> Urate + NADH + H+ (R02103, EC 1.17.1.4). Catalysed by xanthine dehydrogenase YagR molybdenum-binding subunit: Pflav_061220, Pflav_009390, Pflav_009970, Pflav_039700, Pflav_072720; xanthine dehydrogenase YagS FAD-binding subunit: Pflav_061210, Pflav_009370, Pflav_009950, Pflav_039710; xanthine dehydrogenase YagT iron-sulfur-binding subunit: Pflav_061200, Pflav_009360, Pflav_009940, yagT (Pflav_039720), Pflav_072680.
Step 2: Urate => 5-Hydroxyisourate. Urate + Oxygen + H2O <=> 5-Hydroxyisourate + Hydrogen peroxide (R02106, EC 1.7.3.3). Catalysed by urate oxidase: Pflav_051020.
Step 3: 5-Hydroxyisourate => 5-Hydroxy-2-oxo-4-ureido-2,5-dihydro-1H-imidazole-5-carboxylate. 5-Hydroxyisourate + H2O <=> 5-Hydroxy-2-oxo-4-ureido-2,5-dihydro-1H-imidazole-5-carboxylate (R06601, EC 3.5.2.17). Catalysed by 5-hydroxyisourate hydrolase: Pflav_051030, Pflav_013370.
Step 4: 5-Hydroxy-2-oxo-4-ureido-2,5-dihydro-1H-imidazole-5-carboxylate => (S)-Allantoin. 5-Hydroxy-2-oxo-4-ureido-2,5-dihydro-1H-imidazole-5-carboxylate <=> (S)-Allantoin + CO2 (R06604, EC 4.1.1.97). Catalysed by 2-oxo-4-hydroxy-4-carboxy-5-ureidoimidazoline decarboxylase: Pflav_051040.
Step 5: (S)-Allantoin <=> Allantoate. (S)-Allantoin + H2O <=> Allantoate (R02425, EC 3.5.2.5). Catalysed by allantoinase: allB (Pflav_050900).
Step 6: Allantoate <=> Urea. Allantoate + H2O <=> (S)-Ureidoglycolate + Urea (R02422, EC 3.5.3.4). Catalysed by allantoicase: Pflav_050880, Pflav_050890.

Reaction sequence 3 (genes listed for only part of it):
Step 1: AMP => IMP. Reaction R00181. No gene is listed for this step.
Step 2: IMP => Inosine. IMP + H2O <=> Inosine + Orthophosphate (R01126, EC 3.1.3.5). Catalysed by 5'-nucleotidase: Pflav_018250, Pflav_078980; 5'-nucleotidase: Pflav_049020; 5'/3'-nucleotidase: surE (Pflav_054910).
Step 3: From the substrate of step 1: AMP => Adenosine. AMP + H2O <=> Adenosine + Orthophosphate (R00183, EC 3.1.3.5). Catalysed by 5'-nucleotidase: Pflav_018250, Pflav_078980; 5'-nucleotidase: Pflav_049020; 5'/3'-nucleotidase: surE.
Step 4: Adenosine => Inosine. Adenosine + H2O <=> Inosine + Ammonia (R01560, EC 3.5.4.4). Catalysed by adenosine deaminase: Pflav_051270, Pflav_064180.
Step 5: Inosine <=> Hypoxanthine. Inosine + Orthophosphate <=> Hypoxanthine + alpha-D-Ribose 1-phosphate (R01863, EC 2.4.2.1). Catalysed by purine-nucleoside phosphorylase: deoD (Pflav_068340).
Step 6: Hypoxanthine => Xanthine. Hypoxanthine + NAD+ + H2O <=> Xanthine + NADH + H+ (R01768, EC 1.17.1.4). Catalysed by xanthine dehydrogenase YagR molybdenum-binding subunit: Pflav_061220, Pflav_009390, Pflav_009970, Pflav_039700, Pflav_072720; xanthine dehydrogenase YagS FAD-binding subunit: Pflav_061210, Pflav_009370, Pflav_009950, Pflav_039710; xanthine dehydrogenase YagT iron-sulfur-binding subunit: Pflav_061200, Pflav_009360, Pflav_009940, yagT, Pflav_072680.
Step 7: Xanthine => Urate. Reaction R02103 (Pflav_061220, Pflav_009390, Pflav_009970, Pflav_039700, Pflav_072720, Pflav_061210, Pflav_009370, Pflav_009950, Pflav_039710, Pflav_061200, Pflav_009360, Pflav_009940, yagT, Pflav_072680), as in step 1 of reaction sequence 2.

Reaction sequence 4:
Step 1: IMP => Xanthosine 5'-phosphate. IMP + NAD+ + H2O <=> Xanthosine 5'-phosphate + NADH + H+ (R01130, EC 1.1.1.205). Catalysed by IMP dehydrogenase: guaB_1 (Pflav_078750), guaB_2 (Pflav_078760).
Step 2: Xanthosine 5'-phosphate => GMP. ATP + Xanthosine 5'-phosphate + Ammonia <=> AMP + Diphosphate + GMP (R01230, EC 6.3.5.2). Catalysed by GMP synthase (glutamine-hydrolysing): Pflav_078800. Alternatively: ATP + Xanthosine 5'-phosphate + L-Glutamine + H2O <=> AMP + Diphosphate + GMP + L-Glutamate (R01231, EC 6.3.5.2). Catalysed by GMP synthase (glutamine-hydrolysing): Pflav_078800.
Step 3: GMP <=> GDP. ATP + GMP <=> ADP + GDP (R00332, EC 2.7.4.8). Catalysed by guanylate kinase: gmk (Pflav_006960).
Step 4: GDP <=> GTP. ATP + GDP <=> ADP + GTP (R00330, EC 2.7.4.6). Catalysed by nucleoside-diphosphate kinase: ndk (Pflav_058160).

Reaction sequence 5:
Step 1: IMP => N6-(1,2-Dicarboxyethyl)-AMP. GTP + IMP + L-Aspartate <=> GDP + Orthophosphate + N6-(1,2-Dicarboxyethyl)-AMP (R01135, EC 6.3.4.4). Catalysed by adenylosuccinate synthase: purA (Pflav_068730).
Step 2: N6-(1,2-Dicarboxyethyl)-AMP => AMP. N6-(1,2-Dicarboxyethyl)-AMP <=> Fumarate + AMP (R01083, EC 4.3.2.2). Catalysed by adenylosuccinate lyase: Pflav_071530.
Step 3: AMP <=> ADP. ATP + AMP <=> 2 ADP (R00127, EC 2.7.4.3). Catalysed by adenylate kinase: adk_1 (Pflav_072150), adk_2 (Pflav_077950).
Step 4: ADP <=> ATP. ATP + NDP <=> ADP + Nucleoside triphosphate (R00331, EC 2.7.4.6). Catalysed by nucleoside-diphosphate kinase: ndk.

Reaction sequence 6:
Step 1: ADP => dADP. dADP + Thioredoxin disulfide + H2O <=> Thioredoxin + ADP (R02017, EC 1.17.4.1). Catalysed by ribonucleoside-diphosphate reductase alpha chain: Pflav_028720, nrdA (Pflav_088280); ribonucleoside-diphosphate reductase beta chain: nrdB (Pflav_028730).
Step 2: dADP <=> dATP. ATP + dADP <=> ADP + dATP (R01137, EC 2.7.4.6). Catalysed by nucleoside-diphosphate kinase: ndk.
Step 3: New starting compound: GDP => dGDP. dGDP + Thioredoxin disulfide + H2O <=> GDP + Thioredoxin (R02019, EC 1.17.4.1). Catalysed by ribonucleoside-diphosphate reductase alpha chain: Pflav_028720, nrdA; ribonucleoside-diphosphate reductase beta chain: nrdB.
Step 4: dGDP <=> dGTP. ATP + dGDP <=> ADP + dGTP (R01857, EC 2.7.4.6). Catalysed by nucleoside-diphosphate kinase: ndk.
Step 5: New starting compound: CDP => dCDP. dCDP + Thioredoxin disulfide + H2O <=> Thioredoxin + CDP (R02024, EC 1.17.4.1). Catalysed by ribonucleoside-diphosphate reductase alpha chain: Pflav_028720, nrdA; ribonucleoside-diphosphate reductase beta chain: nrdB.
Step 6: dCDP => dCTP. ATP + dCDP <=> ADP + dCTP (R02326, EC 2.7.4.6). Catalysed by nucleoside-diphosphate kinase: ndk.
Step 7: New starting compound: UDP => dUDP. dUDP + Thioredoxin disulfide + H2O <=> Thioredoxin + UDP (R02018, EC 1.17.4.1). Catalysed by ribonucleoside-diphosphate reductase alpha chain: Pflav_028720, nrdA; ribonucleoside-diphosphate reductase beta chain: nrdB.
Step 8: dUDP => dUTP. ATP + dUDP <=> ADP + dUTP (R02331, EC 2.7.4.6). Catalysed by nucleoside-diphosphate kinase: ndk.

Reaction sequence 7 (genes listed for only part of it):
Step 1: GMP => Guanosine. GMP + H2O <=> Guanosine + Orthophosphate (R01227, EC 3.1.3.5). Catalysed by 5'-nucleotidase: Pflav_018250, Pflav_078980; 5'-nucleotidase: Pflav_049020; 5'/3'-nucleotidase: surE.
Step 2: Guanosine <=> Guanine. Guanosine + Orthophosphate <=> Guanine + alpha-D-Ribose 1-phosphate (R02147, EC 2.4.2.1). Catalysed by purine-nucleoside phosphorylase: deoD.
Step 3: Guanine => Xanthine. Reaction R01676. No gene is listed for this step.
Step 4: Xanthine => Urate. Reaction R02103 (Pflav_061220, Pflav_009390, Pflav_009970, Pflav_039700, Pflav_072720, Pflav_061210, Pflav_009370, Pflav_009950, Pflav_039710, Pflav_061200, Pflav_009360, Pflav_009940, yagT, Pflav_072680), as in step 1 of reaction sequence 2.

Further reactions:
- D-Ribose 5-phosphate => 5-Phospho-alpha-D-ribose 1-diphosphate. ATP + D-Ribose 5-phosphate <=> AMP + 5-Phospho-alpha-D-ribose 1-diphosphate (R01049, EC 2.7.6.1). Catalysed by ribose-phosphate pyrophosphokinase: prs (Pflav_064480).
- 1-(5'-Phosphoribosyl)-5-amino-4-imidazolecarboxamide <=> 5-Amino-4-imidazolecarboxyamide. 1-(5'-Phosphoribosyl)-5-amino-4-imidazolecarboxamide + Diphosphate <=> 5-Amino-4-imidazolecarboxyamide + 5-Phospho-alpha-D-ribose 1-diphosphate (R04378, EC 2.4.2.7). Catalysed by adenine phosphoribosyltransferase: Pflav_006290, apt (Pflav_069260).
- Hypoxanthine => IMP. IMP + Diphosphate <=> Hypoxanthine + 5-Phospho-alpha-D-ribose 1-diphosphate (R01132, EC 2.4.2.8). Catalysed by hypoxanthine phosphoribosyltransferase: hpt (Pflav_067670).
- Adenine <=> Deoxyadenosine. Deoxyadenosine + Orthophosphate <=> Adenine + 2-Deoxy-D-ribose 1-phosphate (R02557, EC 2.4.2.1). Catalysed by purine-nucleoside phosphorylase: deoD.
- dAMP <=> dADP. ATP + dAMP <=> ADP + dADP (R01547, EC 2.7.4.3). Catalysed by adenylate kinase: adk_1, adk_2.
- dAMP <=> Deoxyadenosine. dAMP + H2O <=> Deoxyadenosine + Orthophosphate (R02088, EC 3.1.3.5). Catalysed by 5'-nucleotidase: Pflav_018250, Pflav_078980; 5'-nucleotidase: Pflav_049020; 5'/3'-nucleotidase: surE.
- Deoxyadenosine => Deoxyinosine. Deoxyadenosine + H2O <=> Deoxyinosine + Ammonia (R02556, EC 3.5.4.4). Catalysed by adenosine deaminase: Pflav_051270, Pflav_064180.
- Deoxyinosine <=> Hypoxanthine. Deoxyinosine + Orthophosphate <=> Hypoxanthine + 2-Deoxy-D-ribose 1-phosphate (R02748, EC 2.4.2.1). Catalysed by purine-nucleoside phosphorylase: deoD.
- AMP <=> Adenine. AMP + Diphosphate <=> Adenine + 5-Phospho-alpha-D-ribose 1-diphosphate (R00190, EC 2.4.2.7). Catalysed by adenine phosphoribosyltransferase: Pflav_006290, apt.
- Inosine => Hypoxanthine. Inosine + H2O <=> Hypoxanthine + D-Ribose (R01770, EC 3.2.2.2). Catalysed by inosine/uridine nucleosidase: Pflav_090800.
- Adenosine <=> AMP. ATP + Adenosine <=> ADP + AMP (R00185, EC 2.7.1.20). Catalysed by adenosine kinase: Pflav_053450, Pflav_021160, Pflav_030570.
- Adenosine <=> Adenine. Adenosine + Orthophosphate <=> Adenine + alpha-D-Ribose 1-phosphate (R01561, EC 2.4.2.1). Catalysed by purine-nucleoside phosphorylase: deoD.
- Xanthine => Xanthosine 5'-phosphate. Xanthosine 5'-phosphate + Diphosphate <=> Xanthine + 5-Phospho-alpha-D-ribose 1-diphosphate (R02142, EC 2.4.2.8). Catalysed by hypoxanthine phosphoribosyltransferase: hpt.
- Xanthosine 5'-phosphate => Xanthosine. Xanthosine 5'-phosphate + H2O <=> Xanthosine + Orthophosphate (R02719, EC 3.1.3.5). Catalysed by 5'-nucleotidase: Pflav_018250, Pflav_078980; 5'-nucleotidase: Pflav_049020; 5'/3'-nucleotidase: surE.
- Xanthosine <=> Xanthine. Xanthosine + Orthophosphate <=> Xanthine + alpha-D-Ribose 1-phosphate (R02297, EC 2.4.2.1). Catalysed by purine-nucleoside phosphorylase: deoD.
- Urea => HCO3- + Ammonia. Urea + 2 H2O <=> HCO3- + 2 Ammonia (R13420, EC 3.5.1.5). Catalysed by urease subunit alpha: ureC (Pflav_006480); urease subunit beta: ureB (Pflav_006490); urease subunit gamma: ureA (Pflav_006500).
- Oxalureate => Oxamate + Carbamoyl phosphate. Carbamoyl phosphate + Oxamate <=> Orthophosphate + Oxalureate (R02937, EC 2.1.3.5). Catalysed by oxamate carbamoyltransferase: Pflav_051930, Pflav_084890.
- ADP => P1,P4-Bis(5'-adenosyl)tetraphosphate. ADP + ATP <=> Orthophosphate + P1,P4-Bis(5'-adenosyl)tetraphosphate (R00126, EC 2.7.7.53). Catalysed by ATP adenylyltransferase: Pflav_006040.
- GMP => IMP. IMP + Ammonia + NADP+ <=> GMP + NADPH + H+ (R01134, EC 1.7.1.7). Catalysed by GMP reductase: Pflav_063690.
- Guanine => GMP. GMP + Diphosphate <=> Guanine + 5-Phospho-alpha-D-ribose 1-diphosphate (R01229, EC 2.4.2.8). Catalysed by hypoxanthine phosphoribosyltransferase: hpt.
- dGTP => dGMP. dGTP + H2O <=> dGMP + Diphosphate (R01855, EC 3.6.1.-). Catalysed by XTP/dITP diphosphohydrolase: Pflav_060630.
- dGMP <=> Deoxyguanosine. dGMP + H2O <=> Deoxyguanosine + Orthophosphate (R01968, EC 3.1.3.5). Catalysed by 5'-nucleotidase: Pflav_018250, Pflav_078980; 5'-nucleotidase: Pflav_049020; 5'/3'-nucleotidase: surE.
- dGMP <=> dGDP. ATP + dGMP <=> ADP + dGDP (R02090, EC 2.7.4.8). Catalysed by guanylate kinase: gmk.
- N6-Succino-2-amino-2'-deoxyadenylate => dZMP. N6-Succino-2-amino-2'-deoxyadenylate <=> dZMP + Fumarate (R12851, EC 4.3.2.2). Catalysed by adenylosuccinate lyase: Pflav_071530.
- dZMP => dZDP. dZMP + ATP <=> dZDP + ADP (R12852, EC 2.7.4.8). Catalysed by guanylate kinase: gmk.
- dZDP => dZTP. dZDP + ATP <=> dZTP + ADP (R12853, EC 2.7.4.6). Catalysed by nucleoside-diphosphate kinase: ndk.
- Deoxyguanosine <=> Guanine. Deoxyguanosine + Orthophosphate <=> Guanine + 2-Deoxy-D-ribose 1-phosphate (R01969, EC 2.4.2.1). Catalysed by purine-nucleoside phosphorylase: deoD.
- dGTP => Deoxyguanosine. dGTP + H2O <=> Deoxyguanosine + Triphosphate (R01856, EC 3.1.5.1). Catalysed by dGTPase: dgt_1 (Pflav_057210), dgt_2 (Pflav_072070).
- GTP => Guanosine 3'-diphosphate 5'-triphosphate. ATP + GTP <=> AMP + Guanosine 3'-diphosphate 5'-triphosphate (R00429, EC 2.7.6.5). Catalysed by GTP diphosphokinase / guanosine-3',5'-bis(diphosphate) 3'-diphosphatase: Pflav_053240, relA (Pflav_006300).
- Guanosine 3'-diphosphate 5'-triphosphate <=> Guanosine 3',5'-bis(diphosphate). Guanosine 3'-diphosphate 5'-triphosphate + H2O <=> Guanosine 3',5'-bis(diphosphate) + Orthophosphate (R03409, EC 3.6.1.11, 3.6.1.40). Catalysed by exopolyphosphatase / guanosine-5'-triphosphate,3'-diphosphate pyrophosphatase: Pflav_065720, Pflav_079550.
- Guanosine 3',5'-bis(diphosphate) <=> GDP. Guanosine 3',5'-bis(diphosphate) + H2O <=> GDP + Diphosphate (R00336, EC 3.1.7.2). Catalysed by GTP diphosphokinase / guanosine-3',5'-bis(diphosphate) 3'-diphosphatase: Pflav_053240, relA; guanosine-3',5'-bis(diphosphate) 3'-pyrophosphohydrolase: Pflav_053230.
- IDP <=> ITP. ATP + IDP <=> ADP + ITP (R00722, EC 2.7.4.6). Catalysed by nucleoside-diphosphate kinase: ndk.
- ITP => IMP. ITP + H2O <=> IMP + Diphosphate (R00720, EC 3.6.1.66). Catalysed by XTP/dITP diphosphohydrolase: Pflav_060630.
- alpha-D-Ribose 1-phosphate <=> D-Ribose 5-phosphate (R01057, EC 5.4.2.2). Catalysed by phosphoglucomutase: Pflav_061750.
- XTP => Xanthosine 5'-phosphate. XTP + H2O <=> Xanthosine 5'-phosphate + Diphosphate (R02720, EC 3.6.1.66). Catalysed by XTP/dITP diphosphohydrolase: Pflav_060630.
- dIDP <=> dITP. ATP + dIDP <=> ADP + dITP (R03530, EC 2.7.4.6). Catalysed by nucleoside-diphosphate kinase: ndk.
- dITP => 2'-Deoxyinosine 5'-phosphate. dITP + H2O <=> 2'-Deoxyinosine 5'-phosphate + Diphosphate (R03531, EC 3.6.1.66). Catalysed by XTP/dITP diphosphohydrolase: Pflav_060630.
- 3'-AMP => Adenosine. 3'-AMP + H2O <=> Adenosine + Orthophosphate (R01562, EC 3.1.3.6). Catalysed by 5'/3'-nucleotidase: surE.
- Guanosine 3'-phosphate => Guanosine. Guanosine 3'-phosphate + H2O <=> Guanosine + Orthophosphate (R02148, EC 3.1.3.6). Catalysed by 5'/3'-nucleotidase: surE.
- Sulfate => Adenylyl sulfate. ATP + Sulfate <=> Diphosphate + Adenylyl sulfate (R00529, EC 2.7.7.4). Catalysed by sulfate adenylyltransferase subunit 1: Pflav_064410; sulfate adenylyltransferase subunit 2: Pflav_064420; sulfate adenylyltransferase: Pflav_079310, Pflav_079320.
- Adenylyl sulfate => P1,P4-Bis(5'-adenosyl)tetraphosphate. Adenylyl sulfate + ATP <=> Sulfate + P1,P4-Bis(5'-adenosyl)tetraphosphate (R01618, EC 2.7.7.53). Catalysed by ATP adenylyltransferase: Pflav_006040.

The pathway described above: Purine metabolism - Phytohabitans flavus
KEGG pathway pfla00230
Class: Metabolism > Nucleotide metabolism

Modules complete in this genome:
- De novo purine biosynthesis, PRPP + glutamine => IMP (M00048)
- Adenine ribonucleotide biosynthesis, IMP => ADP,ATP (M00049)
- Guanine ribonucleotide biosynthesis, IMP => GDP,GTP (M00050)
- Deoxyribonucleotide biosynthesis, ADP/GDP/CDP/UDP => dATP/dGTP/dCTP/dUTP (M00053)
- PRPP biosynthesis, ribose-5P => PRPP (M00005)
- Purine degradation, xanthine => urea (M00546)
- Adenine ribonucleotide degradation, AMP => Urate (M00958)
